Isopentenyl diphosphate biosynthesis via DXP pathway in Kitasatospora gansuensis

Class: Isoprenoid biosynthesis. Proteins placed by automatic annotation (unreviewed entries).

Sub-pathway: isopentenyl diphosphate from 1-deoxy-D-xylulose 5-phosphate
Step 1 of 6: 1-deoxy-D-xylulose-5-phosphate reductoisomerase (EC 1.1.1.267). Genes: dxr (F4556_002168, A0A7W7WH00)
  2-C-methyl-D-erythritol 4-phosphate + NADP(+) = 1-deoxy-D-xylulose 5-phosphate + NADPH + H(+) [RHEA:13717]
Step 2 of 6: 2-C-methyl-D-erythritol 4-phosphate cytidylyltransferase (EC 2.7.7.60). Genes: ispD (F4556_003944, A0A7W7SDE0)
  2-C-methyl-D-erythritol 4-phosphate + CTP + H(+) = 4-CDP-2-C-methyl-D-erythritol + diphosphate [RHEA:13429]
Step 3 of 6: 4-(cytidine 5'-diphospho)-2-C-methyl-D-erythritol kinase (EC 2.7.1.148). Genes: ispE (F4556_002820, A0A7W7SB88)
  4-CDP-2-C-methyl-D-erythritol + ATP = 4-CDP-2-C-methyl-D-erythritol 2-phosphate + ADP + H(+) [RHEA:18437]
Step 4 of 6: 2-C-methyl-D-erythritol 2,4-cyclodiphosphate synthase (EC 4.6.1.12). Genes: ispF (F4556_003945, A0A7W7SDF5)
  4-CDP-2-C-methyl-D-erythritol 2-phosphate = 2-C-methyl-D-erythritol 2,4-cyclic diphosphate + CMP [RHEA:23864]
Step 5 of 6: (E)-4-hydroxy-3-methylbut-2-enyl-diphosphate synthase (flavodoxin) (EC 1.17.7.3). Genes: ispG (F4556_002166, A0A7W7SC02)
  (2E)-4-hydroxy-3-methylbut-2-enyl diphosphate + oxidized [flavodoxin] + H2O + 2 H(+) = 2-C-methyl-D-erythritol 2,4-cyclic diphosphate + reduced [flavodoxin] [RHEA:43604]
Step 6 of 6: 4-hydroxy-3-methylbut-2-enyl diphosphate reductase (EC 1.17.7.4). Genes: ispH (F4556_002713, A0A7W7SB34)
  isopentenyl diphosphate + 2 oxidized [2Fe-2S]-[ferredoxin] + H2O = (2E)-4-hydroxy-3-methylbut-2-enyl diphosphate + 2 reduced [2Fe-2S]-[ferredoxin] + 2 H(+) [RHEA:24488]
  dimethylallyl diphosphate + 2 oxidized [2Fe-2S]-[ferredoxin] + H2O = (2E)-4-hydroxy-3-methylbut-2-enyl diphosphate + 2 reduced [2Fe-2S]-[ferredoxin] + 2 H(+) [RHEA:24825]
